A KEGG organism pathway
Organism: Sodalis ligni (Prokaryotes > Bacteria > Enterobacteria > Sodalis)
Derived from the reference map by orthology, which does not show that the pathway is active here.

## Reaction sequence 1
1) Phosphoenolpyruvate + CO2 => Oxaloacetate. Orthophosphate + Oxaloacetate <=> H2O + Phosphoenolpyruvate + CO2 (R00345, EC 4.1.1.31). Catalysed by phosphoenolpyruvate carboxylase: ppc (GTU79_28440).
2) Oxaloacetate => (S)-Malate. (S)-Malate + NAD+ <=> Oxaloacetate + NADH + H+ (R00342, EC 1.1.1.37). Catalysed by malate dehydrogenase: mdh (GTU79_23850).

## Reaction sequence 2 (genes listed for only part of it)
1) CO2 + D-Ribulose 1,5-bisphosphate => 3-Phospho-D-glycerate. Reaction R00024. No gene is listed for this step.
2) 3-Phospho-D-glycerate => 3-Phospho-D-glyceroyl phosphate. ATP + 3-Phospho-D-glycerate <=> ADP + 3-Phospho-D-glyceroyl phosphate (R01512, EC 2.7.2.3). Catalysed by phosphoglycerate kinase: pgk (GTU79_04270).
3) 3-Phospho-D-glyceroyl phosphate => D-Glyceraldehyde 3-phosphate. D-Glyceraldehyde 3-phosphate + Orthophosphate + NAD+ <=> 3-Phospho-D-glyceroyl phosphate + NADH + H+ (R01061, EC 1.2.1.12). Catalysed by glyceraldehyde 3-phosphate dehydrogenase (phosphorylating): gap (GTU79_10845), gapA (GTU79_15725).
4) D-Glyceraldehyde 3-phosphate <=> Glycerone phosphate (R01015, EC 5.3.1.1). Catalysed by triosephosphate isomerase (TIM): tpiA (GTU79_28670).
5) D-Glyceraldehyde 3-phosphate + Glycerone phosphate => D-Fructose 1,6-bisphosphate. D-Fructose 1,6-bisphosphate <=> Glycerone phosphate + D-Glyceraldehyde 3-phosphate (R01068, EC 4.1.2.13). Catalysed by fructose-bisphosphate aldolase, class II: fbaA (GTU79_04275), GTU79_23785; fructose-bisphosphate aldolase, class I: fbaB (GTU79_16050).
6) D-Fructose 1,6-bisphosphate => D-Fructose 6-phosphate. D-Fructose 1,6-bisphosphate + H2O <=> D-Fructose 6-phosphate + Orthophosphate (R00762, EC 3.1.3.11). Catalysed by fructose-1,6-bisphosphatase II: glpX (GTU79_28655); fructose-1,6-bisphosphatase I: fbp (GTU79_23870).
7) D-Fructose 6-phosphate + D-Glyceraldehyde 3-phosphate <=> D-Erythrose 4-phosphate + D-Xylulose 5-phosphate (R01067, EC 2.2.1.1). Catalysed by transketolase: tkt (GTU79_00985), tkt (GTU79_04255), tkt (GTU79_10265), GTU79_15330, GTU79_15335, tkt (GTU79_20200), tkt (GTU79_27425).
8) D-Erythrose 4-phosphate + Glycerone phosphate => Sedoheptulose 1,7-bisphosphate. Sedoheptulose 1,7-bisphosphate <=> Glycerone phosphate + D-Erythrose 4-phosphate (R01829, EC 4.1.2.13). Catalysed by fructose-bisphosphate aldolase, class II: fbaA, GTU79_23785; fructose-bisphosphate aldolase, class I: fbaB.
9) From the product of step 7: D-Erythrose 4-phosphate + D-Fructose 6-phosphate => Sedoheptulose 7-phosphate + D-Glyceraldehyde 3-phosphate. Sedoheptulose 7-phosphate + D-Glyceraldehyde 3-phosphate <=> D-Erythrose 4-phosphate + D-Fructose 6-phosphate (R08575, EC 2.2.1.2). Catalysed by transaldolase: tal (GTU79_10270), tal (GTU79_17545), tal (GTU79_20195), tal (GTU79_23435), tal (GTU79_27420).
10) From the product of step 8: Sedoheptulose 1,7-bisphosphate => Sedoheptulose 7-phosphate. Reaction R01845. No gene is listed for this step.
11) Sedoheptulose 7-phosphate + D-Glyceraldehyde 3-phosphate <=> D-Ribose 5-phosphate + D-Xylulose 5-phosphate (R01641, EC 2.2.1.1). Catalysed by transketolase: tkt, GTU79_15330, GTU79_15335.
12) D-Ribose 5-phosphate <=> D-Ribulose 5-phosphate (R01056, EC 5.3.1.6). Catalysed by ribose 5-phosphate isomerase A: rpiA (GTU79_04300); ribose 5-phosphate isomerase B: GTU79_11080.
13) From the product of step 11: D-Xylulose 5-phosphate => D-Ribulose 5-phosphate. D-Ribulose 5-phosphate <=> D-Xylulose 5-phosphate (R01529, EC 5.1.3.1). Catalysed by ribulose-phosphate 3-epimerase: rpe (GTU79_02285).
14) D-Ribulose 5-phosphate => D-Ribulose 1,5-bisphosphate. ATP + D-Ribulose 5-phosphate <=> ADP + D-Ribulose 1,5-bisphosphate (R01523, EC 2.7.1.19). Catalysed by phosphoribulokinase: GTU79_02405.

## Further reactions
- (S)-Malate <=> Pyruvate + CO2. (S)-Malate + NADP+ <=> Pyruvate + CO2 + NADPH + H+ (R00216, EC 1.1.1.40). Catalysed by malate dehydrogenase (oxaloacetate-decarboxylating)(NADP+): maeB (GTU79_11880).

## Other genes on the map
- rpiB (GTU79_10275): ribose 5-phosphate isomerase
- rpiB (GTU79_26305): ribose 5-phosphate isomerase

Name of this pathway: Carbon fixation in photosynthetic organisms - Sodalis ligni
KEGG pathway slig00710
Class: Metabolism > Energy metabolism

## Modules complete in this genome
- CAM (Crassulacean acid metabolism), dark (M00168)
